# Vesicle trafficking > clathrin coated vesicle (CCV) machinery > AP-2 cargo adaptor complex > AP1/2B large beta subunit

Organism: Cyanidioschyzon merolae
Source: MapMan bin assignment (Mercator4 X4, Ensembl Plants 39)

Genes assigned to this bin (1):
- CYME_CMR021C (adaptor-related protein complex 2, beta subunit)

Identifier: 22.1.3.2
Parent bin: Vesicle trafficking > clathrin coated vesicle (CCV) machinery > AP-2 cargo adaptor complex
